Tetrahydrofolate biosynthesis in Candidatus Symbiobacter mobilis CR

Class: Cofactor biosynthesis. Proteins placed by automatic annotation (unreviewed entries).

Sub-pathway: 7,8-dihydrofolate from 2-amino-4-hydroxy-6-hydroxymethyl-7,8-dihydropteridine diphosphate and 4-aminobenzoate
Step 1 of 2: dihydropteroate synthase (EC 2.5.1.15). Genes: folP (Cenrod_0293, U5N506)
  (7,8-dihydropterin-6-yl)methyl diphosphate + 4-aminobenzoate = 7,8-dihydropteroate + diphosphate [RHEA:19949]
Step 2 of 2: tetrahydrofolate synthase (EC 6.3.2.17); dihydrofolate synthase (EC 6.3.2.12). Genes: folC (Cenrod_2555, U5NEM7)
  (6S)-5,6,7,8-tetrahydrofolyl-(gamma-L-Glu)(n) + L-glutamate + ATP = (6S)-5,6,7,8-tetrahydrofolyl-(gamma-L-Glu)(n+1) + ADP + phosphate + H(+) [RHEA:10580]
  7,8-dihydropteroate + L-glutamate + ATP = 7,8-dihydrofolate + ADP + phosphate + H(+) [RHEA:23584]
  10-formyltetrahydrofolyl-(gamma-L-Glu)(n) + L-glutamate + ATP = 10-formyltetrahydrofolyl-(gamma-L-Glu)(n+1) + ADP + phosphate + H(+) [RHEA:51904]
  (6R)-5,10-methylenetetrahydrofolyl-(gamma-L-Glu)(n) + L-glutamate + ATP = (6R)-5,10-methylenetetrahydrofolyl-(gamma-L-Glu)(n+1) + ADP + phosphate + H(+) [RHEA:51912]

Not placed at a step:
Other members. Genes: folK (Cenrod_1025, U5NA42), folA (Cenrod_1674, U5NC46)
